Hydrogen sulfide biosynthesis in Penicillium camemberti FM 013

Class: Sulfur metabolism. Proteins placed by automatic annotation (unreviewed entries).

Sub-pathway: sulfite from sulfate
Step 1 of 3: sulfate adenylyltransferase (EC 2.7.7.4); adenylyl-sulfate kinase (EC 2.7.1.25). Genes: MET3 (PCAMFM013_S004g000103, A0A0G4P1L0)
  sulfate + ATP + H(+) = adenosine 5'-phosphosulfate + diphosphate [RHEA:18133]
  adenosine 5'-phosphosulfate + ATP = 3'-phosphoadenylyl sulfate + ADP + H(+) [RHEA:24152]
Step 2 of 3: adenylyl-sulfate kinase (EC 2.7.1.25). Genes: PCAMFM013_S003g000371 (A0A0G4NZT5)
  adenosine 5'-phosphosulfate + ATP = 3'-phosphoadenylyl sulfate + ADP + H(+) [RHEA:24152]
